Organism: Robertkochia marina. Proteins placed by automatic annotation (unreviewed entries).

Sub-pathway: CMP-3-deoxy-D-manno-octulosonate from 3-deoxy-D-manno-octulosonate and CTP
Step 1 of 1: 3-deoxy-manno-octulosonate cytidylyltransferase (EC 2.7.7.38). Genes: kdsB (E7Z59_12925, A0A4S3LYN0)
  3-deoxy-alpha-D-manno-oct-2-ulosonate + CTP = CMP-3-deoxy-beta-D-manno-octulosonate + diphosphate [RHEA:23448]

Pathway: CMP-3-deoxy-D-manno-octulosonate biosynthesis (nucleotide-sugar biosynthesis) in Robertkochia marina.
